L-tryptophan degradation via kynurenine pathway in Pandoraea terrigena

Class: Amino-acid degradation. Proteins placed by automatic annotation (unreviewed entries).

Sub-pathway: L-kynurenine from L-tryptophan
Step 1 of 2: tryptophan 2,3-dioxygenase (EC 1.13.11.11). Genes: kynA (PTE31013_03717, A0A5E4X6K1)
  L-tryptophan + O2 = N-formyl-L-kynurenine [RHEA:24536]
Step 2 of 2: arylformamidase (EC 3.5.1.9). Genes: kynB (PTE31013_03715, A0A5E4X6J2)
  N-formyl-L-kynurenine + H2O = L-kynurenine + formate + H(+) [RHEA:13009]
